A KEGG organism pathway
Organism: Mugil cephalus (flathead mullet) (Eukaryotes > Animals > Fishes > other Teleostei)
The steps and any description are KEGG's general ones. This genome's genes are matched to them by orthology.

Reaction sequence 1:
(1) (6Z,9Z,12Z,15Z,18Z,21Z)-Tetracosahexaenoyl-CoA => (2E,6Z,9Z,12Z,15Z,18Z,21Z)-Tetracosaheptaenoyl-CoA. (6Z,9Z,12Z,15Z,18Z,21Z)-Tetracosahexaenoyl-CoA + Oxygen <=> (2E,6Z,9Z,12Z,15Z,18Z,21Z)-Tetracosaheptaenoyl-CoA + Hydrogen peroxide (R07934, EC 1.3.3.6). Catalysed by acyl-CoA oxidase: acox1 (125004608), acox3 (125022470).
(2) (2E,6Z,9Z,12Z,15Z,18Z,21Z)-Tetracosaheptaenoyl-CoA => (3R,6Z,9Z,12Z,15Z,18Z,21Z)-3-Hydroxytetracosahexaenoyl-CoA. (3R,6Z,9Z,12Z,15Z,18Z,21Z)-3-Hydroxytetracosahexaenoyl-CoA <=> (2E,6Z,9Z,12Z,15Z,18Z,21Z)-Tetracosaheptaenoyl-CoA + H2O (R07935, EC 4.2.1.119). Catalysed by (3R)-3-hydroxyacyl-CoA dehydrogenase / 3a,7a,12a-trihydroxy-5b-cholest-24-enoyl-CoA hydratase / enoyl-CoA hydratase 2: hsd17b4 (125012708).
(3) (3R,6Z,9Z,12Z,15Z,18Z,21Z)-3-Hydroxytetracosahexaenoyl-CoA => (6Z,9Z,12Z,15Z,18Z,21Z)-3-Oxotetracosahexaenoyl-CoA. (3R,6Z,9Z,12Z,15Z,18Z,21Z)-3-Hydroxytetracosahexaenoyl-CoA + NAD+ <=> (6Z,9Z,12Z,15Z,18Z,21Z)-3-Oxotetracosahexaenoyl-CoA + NADH + H+ (R07936, EC 1.1.1.-). Catalysed by (3R)-3-hydroxyacyl-CoA dehydrogenase / 3a,7a,12a-trihydroxy-5b-cholest-24-enoyl-CoA hydratase / enoyl-CoA hydratase 2: hsd17b4.
(4) (6Z,9Z,12Z,15Z,18Z,21Z)-3-Oxotetracosahexaenoyl-CoA => (4Z,7Z,10Z,13Z,16Z,19Z)-Docosahexaenoyl-CoA. (4Z,7Z,10Z,13Z,16Z,19Z)-Docosahexaenoyl-CoA + Acetyl-CoA <=> CoA + (6Z,9Z,12Z,15Z,18Z,21Z)-3-Oxotetracosahexaenoyl-CoA (R07937, EC 2.3.1.176). Catalysed by sterol carrier protein 2: scp2a (125011090).
(5) New starting compound: (6Z,9Z,12Z,15Z,18Z)-Tetracosapentaenoyl-CoA => (2E,6Z,9Z,12Z,15Z,18Z)-Tetracosahexaenoyl-CoA. (6Z,9Z,12Z,15Z,18Z)-Tetracosapentaenoyl-CoA + Oxygen <=> (2E,6Z,9Z,12Z,15Z,18Z)-Tetracosahexaenoyl-CoA + Hydrogen peroxide (R07950, EC 1.3.3.6). Catalysed by acyl-CoA oxidase: acox1, acox3.
(6) (2E,6Z,9Z,12Z,15Z,18Z)-Tetracosahexaenoyl-CoA => (3R,6Z,9Z,12Z,15Z,18Z)-3-Hydroxytetracosapentaenoyl-CoA. (3R,6Z,9Z,12Z,15Z,18Z)-3-Hydroxytetracosapentaenoyl-CoA <=> (2E,6Z,9Z,12Z,15Z,18Z)-Tetracosahexaenoyl-CoA + H2O (R07951, EC 4.2.1.119). Catalysed by (3R)-3-hydroxyacyl-CoA dehydrogenase / 3a,7a,12a-trihydroxy-5b-cholest-24-enoyl-CoA hydratase / enoyl-CoA hydratase 2: hsd17b4.
(7) (3R,6Z,9Z,12Z,15Z,18Z)-3-Hydroxytetracosapentaenoyl-CoA => (6Z,9Z,12Z,15Z,18Z)-3-Oxotetracosapentaenoyl-CoA. (3R,6Z,9Z,12Z,15Z,18Z)-3-Hydroxytetracosapentaenoyl-CoA + NAD+ <=> (6Z,9Z,12Z,15Z,18Z)-3-Oxotetracosapentaenoyl-CoA + NADH + H+ (R07952, EC 1.1.1.-). Catalysed by (3R)-3-hydroxyacyl-CoA dehydrogenase / 3a,7a,12a-trihydroxy-5b-cholest-24-enoyl-CoA hydratase / enoyl-CoA hydratase 2: hsd17b4.
(8) (6Z,9Z,12Z,15Z,18Z)-3-Oxotetracosapentaenoyl-CoA => (4Z,7Z,10Z,13Z,16Z)-Docosapentaenoyl-CoA. (4Z,7Z,10Z,13Z,16Z)-Docosapentaenoyl-CoA + Acetyl-CoA <=> CoA + (6Z,9Z,12Z,15Z,18Z)-3-Oxotetracosapentaenoyl-CoA (R07953, EC 2.3.1.176). Catalysed by sterol carrier protein 2: scp2a.

Further reactions:
(4Z,7Z,10Z,13Z,16Z,19Z)-Docosahexaenoyl-CoA => (4Z,7Z,10Z,13Z,16Z,19Z)-Docosahexaenoic acid. (4Z,7Z,10Z,13Z,16Z,19Z)-Docosahexaenoyl-CoA + H2O <=> CoA + (4Z,7Z,10Z,13Z,16Z,19Z)-Docosahexaenoic acid (R08180, EC 3.1.2.2). Catalysed by acyl-coenzyme A thioesterase 1/2/4: acot20 (124998647), 125000348, 125010110.
Palmitoyl-CoA => Hexadecanoic acid. Palmitoyl-CoA + H2O <=> CoA + Hexadecanoic acid (R01274, EC 3.1.2.2). Catalysed by acyl-coenzyme A thioesterase 1/2/4: acot20, 125000348, 125010110; acyl-coenzyme A thioesterase 7: acot7 (125000571).
Palmitoyl-CoA => 3-Oxostearoyl-CoA + CO2 + CoA. Malonyl-CoA + Palmitoyl-CoA <=> 3-Oxostearoyl-CoA + CoA + CO2 (R07758, EC 2.3.1.199). Catalysed by elongation of very long chain fatty acids protein 6: elovl6 (125008211), 125018513, 125022644.
3-Oxostearoyl-CoA + NADPH + H+ => NADP+ + 3-Hydroxyoctadecanoyl-CoA. 3-Oxostearoyl-CoA + NADPH + H+ <=> 3-Hydroxyoctadecanoyl-CoA + NADP+ (R07759, EC 1.1.1.330). Catalysed by 17beta-estradiol 17-dehydrogenase / very-long-chain 3-oxoacyl-CoA reductase: hsd17b12b (125005544), hsd17b12a (125015147), hsd20b2 (125021281).
3-Hydroxyoctadecanoyl-CoA => (2E)-Octadecenoyl-CoA. 3-Hydroxyoctadecanoyl-CoA <=> (2E)-Octadecenoyl-CoA + H2O (R07760, EC 4.2.1.134). Catalysed by very-long-chain (3R)-3-hydroxyacyl-CoA dehydratase: hacd1 (124995646), hacd4 (124996840), 125005913, hacd3 (125014801), hacd2 (125017837).
NADPH + H+ + (2E)-Octadecenoyl-CoA => Stearoyl-CoA. (2E)-Octadecenoyl-CoA + NADPH + H+ <=> Stearoyl-CoA + NADP+ (R07761, EC 1.3.1.93). Catalysed by very-long-chain enoyl-CoA reductase: tecrl2a (124995889), tecra (124998441), tecrb (125003991).
Stearoyl-CoA => Oleoyl-CoA. Stearoyl-CoA + 2 Ferrocytochrome b5 + Oxygen + 2 H+ <=> Oleoyl-CoA + 2 Ferricytochrome b5 + 2 H2O (R02222, EC 1.14.19.1). Catalysed by stearoyl-CoA desaturase (Delta-9 desaturase): scdb (125018682), scd (125022739).
Oleoyl-CoA => (9Z)-Octadecenoic acid. Oleoyl-CoA + H2O <=> CoA + (9Z)-Octadecenoic acid (R08176, EC 3.1.2.2). Catalysed by acyl-coenzyme A thioesterase 1/2/4: acot20, 125000348, 125010110; acyl-coenzyme A thioesterase 7: acot7.
Linoleoyl-CoA => gamma-Linolenoyl-CoA. Linoleoyl-CoA + 2 Ferrocytochrome b5 + Oxygen + 2 H+ <=> gamma-Linolenoyl-CoA + 2 Ferricytochrome b5 + 2 H2O (R03814, EC 1.14.19.3). Catalysed by acyl-CoA 6-desaturase (Delta-6 desaturase): fads2 (125014531).
gamma-Linolenoyl-CoA => (6Z,9Z,12Z)-Octadecatrienoic acid. gamma-Linolenoyl-CoA + H2O <=> CoA + (6Z,9Z,12Z)-Octadecatrienoic acid (R08181, EC 3.1.2.2). Catalysed by acyl-coenzyme A thioesterase 1/2/4: acot20, 125000348, 125010110; acyl-coenzyme A thioesterase 7: acot7.
Linoleoyl-CoA => Linoleate. Linoleoyl-CoA + H2O <=> CoA + Linoleate (R08177, EC 3.1.2.2). Catalysed by acyl-coenzyme A thioesterase 1/2/4: acot20, 125000348, 125010110; acyl-coenzyme A thioesterase 7: acot7.
(9Z,12Z,15Z)-Octadecatrienoyl-CoA => (6Z,9Z,12Z,15Z)-Octadecatetraenoyl-CoA. (9Z,12Z,15Z)-Octadecatrienoyl-CoA + 2 Ferrocytochrome b5 + Oxygen + 2 H+ <=> (6Z,9Z,12Z,15Z)-Octadecatetraenoyl-CoA + 2 Ferricytochrome b5 + 2 H2O (R07933, EC 1.14.19.3). Catalysed by acyl-CoA 6-desaturase (Delta-6 desaturase): fads2.
(9Z,12Z,15Z)-Octadecatrienoyl-CoA => (9Z,12Z,15Z)-Octadecatrienoic acid. (9Z,12Z,15Z)-Octadecatrienoyl-CoA + H2O <=> CoA + (9Z,12Z,15Z)-Octadecatrienoic acid (R08178, EC 3.1.2.2). Catalysed by acyl-coenzyme A thioesterase 1/2/4: acot20, 125000348, 125010110; acyl-coenzyme A thioesterase 7: acot7.
Oleoyl-CoA => (6Z,9Z)-Octadecadienoyl-CoA. Oleoyl-CoA + 2 Ferrocytochrome b5 + Oxygen + 2 H+ <=> (6Z,9Z)-Octadecadienoyl-CoA + 2 Ferricytochrome b5 + 2 H2O (R12167, EC 1.14.19.3). Catalysed by acyl-CoA 6-desaturase (Delta-6 desaturase): fads2.
Stearoyl-CoA => Octadecanoic acid. Stearoyl-CoA + H2O <=> CoA + Octadecanoic acid (R08174, EC 3.1.2.2). Catalysed by acyl-coenzyme A thioesterase 1/2/4: acot20, 125000348, 125010110; acyl-coenzyme A thioesterase 7: acot7.
Eicosanoyl-CoA => Icosanoic acid. Eicosanoyl-CoA + H2O <=> CoA + Icosanoic acid (R08175, EC 3.1.2.2). Catalysed by acyl-coenzyme A thioesterase 1/2/4: acot20, 125000348, 125010110.
(9Z,12Z,15Z,18Z,21Z)-Tetracosapentaenoyl-CoA => (6Z,9Z,12Z,15Z,18Z,21Z)-Tetracosahexaenoyl-CoA. (9Z,12Z,15Z,18Z,21Z)-Tetracosapentaenoyl-CoA + 2 Ferrocytochrome b5 + Oxygen + 2 H+ <=> (6Z,9Z,12Z,15Z,18Z,21Z)-Tetracosahexaenoyl-CoA + 2 Ferricytochrome b5 + 2 H2O (R11110, EC 1.14.19.3). Catalysed by acyl-CoA 6-desaturase (Delta-6 desaturase): fads2.
(9Z,12Z,15Z,18Z)-Tetracosatetraenoyl-CoA => (6Z,9Z,12Z,15Z,18Z)-Tetracosapentaenoyl-CoA. (9Z,12Z,15Z,18Z)-Tetracosatetraenoyl-CoA + 2 Ferrocytochrome b5 + Oxygen + 2 H+ <=> (6Z,9Z,12Z,15Z,18Z)-Tetracosapentaenoyl-CoA + 2 Ferricytochrome b5 + 2 H2O (R11111, EC 1.14.19.3). Catalysed by acyl-CoA 6-desaturase (Delta-6 desaturase): fads2.
Icosenoyl-CoA => (8Z,11Z)-Icosadienoyl-CoA. Icosenoyl-CoA + 2 Ferrocytochrome b5 + Oxygen + 2 H+ <=> (8Z,11Z)-Icosadienoyl-CoA + 2 Ferricytochrome b5 + 2 H2O (R12168, EC 1.14.19.3). Catalysed by acyl-CoA 6-desaturase (Delta-6 desaturase): fads2.
(11Z,14Z,17Z)-Icosatrienoyl-CoA => (8Z,11Z,14Z,17Z)-Icosatetraenoyl-CoA. (11Z,14Z,17Z)-Icosatrienoyl-CoA + 2 Ferrocytochrome b5 + Oxygen + 2 H+ <=> (8Z,11Z,14Z,17Z)-Icosatetraenoyl-CoA + 2 Ferricytochrome b5 + 2 H2O (R12170, EC 1.14.19.3). Catalysed by acyl-CoA 6-desaturase (Delta-6 desaturase): fads2.
(5Z,8Z,11Z,14Z,17Z)-Icosapentaenoyl-CoA => (5Z,8Z,11Z,14Z,17Z)-Icosapentaenoic acid. (5Z,8Z,11Z,14Z,17Z)-Icosapentaenoyl-CoA + H2O <=> CoA + (5Z,8Z,11Z,14Z,17Z)-Icosapentaenoic acid (R08179, EC 3.1.2.2). Catalysed by acyl-coenzyme A thioesterase 1/2/4: acot20, 125000348, 125010110.
(11Z,14Z)-Icosadienoyl-CoA => 8,11,14-Eicosatrienoyl-CoA. (11Z,14Z)-Icosadienoyl-CoA + 2 Ferrocytochrome b5 + Oxygen + 2 H+ <=> 8,11,14-Eicosatrienoyl-CoA + 2 Ferricytochrome b5 + 2 H2O (R12171, EC 1.14.19.3). Catalysed by acyl-CoA 6-desaturase (Delta-6 desaturase): fads2.
8,11,14-Eicosatrienoyl-CoA => Dihomo-gamma-linolenate. 8,11,14-Eicosatrienoyl-CoA + H2O <=> CoA + Dihomo-gamma-linolenate (R08182, EC 3.1.2.2). Catalysed by acyl-coenzyme A thioesterase 1/2/4: acot20, 125000348, 125010110.
Arachidonyl-CoA => Arachidonate. Arachidonyl-CoA + H2O <=> CoA + Arachidonate (R08183, EC 3.1.2.2). Catalysed by acyl-coenzyme A thioesterase 1/2/4: acot20, 125000348, 125010110.
Palmitoyl-CoA => Sapienoyl-CoA. Palmitoyl-CoA + 2 Ferrocytochrome b5 + Oxygen + 2 H+ <=> Sapienoyl-CoA + 2 Ferricytochrome b5 + 2 H2O (R12172, EC 1.14.19.3). Catalysed by acyl-CoA 6-desaturase (Delta-6 desaturase): fads2.
Palmitoyl-CoA => Palmitoleoyl-CoA. Palmitoyl-CoA + 2 Ferrocytochrome b5 + Oxygen + 2 H+ <=> Palmitoleoyl-CoA + 2 Ferricytochrome b5 + 2 H2O (R12173, EC 1.14.19.1). Catalysed by stearoyl-CoA desaturase (Delta-9 desaturase): scdb, scd.

Other genes on the map:
124999388: elongation of very long chain fatty acids protein 4 [K10249; EC 2.3.1.199]
125006140: bile acid-CoA:amino acid N-acyltransferase [K00659; EC 2.3.1.65, 3.1.2.27, 3.1.2.2]
elovl1b (125009299): elongation of very long chain fatty acids protein 1B [K10247; EC 2.3.1.199]
elovl8b (125009325): ELOVL fatty acid elongase 8b [K10249; EC 2.3.1.199]
elovl8a (125010800): ELOVL fatty acid elongase 8a [K10249; EC 2.3.1.199]
elovl1a (125011303): elongation of very long chain fatty acids protein 1A [K10247; EC 2.3.1.199]
elovl7a (125012652): elongation of very long chain fatty acids protein 7A [K10250; EC 2.3.1.199]
elovl4a (125016463): elongation of very long chain fatty acids protein 4A [K10249; EC 2.3.1.199]
elovl5 (125019128): elongation of very long chain fatty acids protein 5 [K10244; EC 2.3.1.199]

Compounds on the reference map, across all species:
Palmitoyl-CoA; Arachidonate; Hexadecanoic acid; Stearoyl-CoA; Oleoyl-CoA; (9Z)-Octadecenoic acid; Oleoyl-[acyl-carrier protein]; Octadecanoic acid; Linoleate; Eicosanoyl-CoA; Linoleoyl-CoA; Arachidonyl-CoA; gamma-Linolenoyl-CoA; Dihomo-gamma-linolenate; 8,11,14-Eicosatrienoyl-CoA; Octadecanoyl-[acyl-carrier protein]; Hexadecanoyl-[acp]; Icosanoic acid; (6Z,9Z,12Z)-Octadecatrienoic acid; (9Z,12Z,15Z)-Octadecatrienoic acid; (5Z,8Z,11Z,14Z,17Z)-Icosapentaenoic acid; (4Z,7Z,10Z,13Z,16Z,19Z)-Docosahexaenoic acid; Docosanoic acid; Erucic acid; Tetracosanoic acid; (15Z)-Tetracosenoic acid; Linoleoyl-[acyl-carrier protein]; alpha-Linolenoyl-ACP; (9Z,12Z,15Z)-Octadecatrienoyl-CoA; (6Z,9Z,12Z,15Z)-Octadecatetraenoyl-CoA; (8Z,11Z,14Z,17Z)-Icosatetraenoyl-CoA; (5Z,8Z,11Z,14Z,17Z)-Icosapentaenoyl-CoA; (7Z,10Z,13Z,16Z,19Z)-Docosapentaenoyl-CoA; (9Z,12Z,15Z,18Z,21Z)-Tetracosapentaenoyl-CoA; (6Z,9Z,12Z,15Z,18Z,21Z)-Tetracosahexaenoyl-CoA; (4Z,7Z,10Z,13Z,16Z,19Z)-Docosahexaenoyl-CoA; (7Z,10Z,13Z,16Z)-Docosatetraenoyl-CoA; (9Z,12Z,15Z,18Z)-Tetracosatetraenoyl-CoA; (6Z,9Z,12Z,15Z,18Z)-Tetracosapentaenoyl-CoA; (4Z,7Z,10Z,13Z,16Z)-Docosapentaenoyl-CoA; (11Z,14Z,17Z)-Icosatrienoyl-CoA; (11Z,14Z)-Icosadienoyl-CoA; (7Z,10Z,13Z,16Z,19Z)-Docosapentaenoic acid; Icosatrienoic acid; Icosadienoic acid; Icosenoic acid; Adrenic acid; Docosanoyl-CoA; Tetracosanoyl-CoA; Icosenoyl-CoA; Docosenoyl-CoA; Tetracosenoyl-CoA; (13Z,16Z)-Docosadienoic acid; (13Z,16Z)-Docosadienoyl-CoA; Ximenoyl-CoA; Palmitoleoyl-CoA; Cerotoyl-CoA; Montanoyl-CoA; (6Z,9Z)-Octadecadienoyl-CoA; (8Z,11Z)-Icosadienoyl-CoA; (5Z,8Z,11Z)-Icosatrienoyl-CoA; (7Z,10Z,13Z)-Docosatrienoyl-CoA; Sapienoyl-CoA; cis-Vaccenoyl-CoA; Paullinoyl-CoA; (11Z,14Z,17Z,20Z,23Z)-Hexacosapentaenoyl-CoA; (13Z,16Z,19Z,22Z,25Z)-Octacosapentaenoyl-CoA; (8Z,11Z,14Z,17Z,20Z,23Z)-Hexacosahexaenoyl-CoA; (10Z,13Z,16Z,19Z,22Z,25Z)-Octacosahexaenoyl-CoA; (11Z,14Z,17Z,20Z)-Hexacosatetraenoyl-CoA; (13Z,16Z,19Z,22Z)-Octacosatetraenoyl-CoA; (8Z,11Z,14Z,17Z,20Z)-Hexacosapentaenoyl-CoA; (10Z,13Z,16Z,19Z,22Z)-Octacosapentaenoyl-CoA; (6Z,9Z)-Hexadecadienoyl-CoA

The pathway described above: Biosynthesis of unsaturated fatty acids - Mugil cephalus (flathead mullet)
KEGG pathway mcep01040
Class: Metabolism > Lipid metabolism

Modules complete in this genome:
Fatty acid elongation in endoplasmic reticulum (M00415)
beta-Oxidation, peroxisome, VLCFA (M00861)
